One subsystem of EMBL GEMs Cloacibacillus porcorum CL 84, a genome-scale metabolic model of Cloacibacillus porcorum CL 84: 19 reactions and 16 genes.
The model file names no subsystems; reactions are grouped by the subsystem or pathway that their identifiers have in BiGG, VMH, KEGG or MetaCyc, so a group may be only a fragment of its pathway.

1. 3-hydroxyisobutyryl-CoA hydrolase, EC 3.1.2.4
   H2O + (S)-3-Hydroxyisobutyryl-CoA -> CoA + H+ + 3-Hydroxy-2-methylpropanoate  (cytosol)

2. 3-hydroxyisobutyrate dehydrogenase, EC 1.1.1.35
   NAD+ + 3-Hydroxy-2-methylpropanoate -> H+ + NADH + (S)-Methylmalonate semialdehyde  (cytosol)

3. Acetolactate synthase, EC 2.2.1.6
   H+ + 2 Pyruvate -> (S)-2-Acetolactate + CO2  (cytosol)
   Genes: WP_066748812.1 or (ilvN [WP_066741965_1] and ilvB [WP_066741970_1]) or (ilvB [WP_066741970_1] and BED41_RS14130 [WP_084002490_1])

4. Ketol-acid reductoisomerase (2,3-dihydroxy-3-methylbutanoate), EC 1.1.1.86
   (R)-2,3-Dihydroxy-3-methylbutanoate + NADP+ <-> (S)-2-Acetolactate + H+ + NADPH  (cytosol)
   Genes: ilvC [WP_066741967_1]

5. Acyl CoA dehydrogenase  isobutyryl CoA, EC 1.3.99.2
   O2 + 2 Isobutyryl-CoA -> 2 H2O + 2 2-Methylprop-2-enoyl-CoA  (cytosol)

6. Dihydroxy-acid dehydratase (2,3-dihydroxy-3-methylbutanoate), EC 4.2.1.9
   (R)-2,3-Dihydroxy-3-methylbutanoate -> 3-Methyl-2-oxobutanoate + H2O  (cytosol)
   Genes: ilvD [WP_066743064_1] or ilvD [WP_066743300_1] or ilvD [WP_066746705_1] or ilvD [WP_084002166_1]

7. 2-isopropylmalate synthase, EC 2.3.3.13
   3-Methyl-2-oxobutanoate + Acetyl-CoA + H2O -> 3-Carboxy-3-hydroxy-4-methylpentanoate + CoA + H+  (cytosol)
   Genes: BED41_RS01510 [WP_066742177_1]

8. 2-isopropylmalate hydratase, EC 4.2.1.33
   2-Isopropylmaleate + H2O <-> 3-Carboxy-3-hydroxy-4-methylpentanoate  (cytosol)
   Genes: (BED41_RS02025 [WP_066742445_1] and BED41_RS02030 [WP_084002193_1]) or (BED41_RS02040 [WP_066742453_1] and WP_084002149.1)

9. Valine transaminase, EC 2.6.1.6
   2-Oxoglutarate + L-Valine <-> 3-Methyl-2-oxobutanoate + L-Glutamate  (cytosol)
   Genes: BED41_RS03640 [WP_066743214_1] or BED41_RS11505 [WP_066746343_1]

10. Isoleucine transaminase, EC 2.6.1.42
   2-Oxoglutarate + L-Isoleucine <-> (S)-3-Methyl-2-oxopentanoate + L-Glutamate  (cytosol)
   Genes: BED41_RS03640 [WP_066743214_1] or BED41_RS11505 [WP_066746343_1]

11. Leucine transaminase, EC 2.6.1.67
   2-Oxoglutarate + L-Leucine <-> 4-Methyl-2-oxopentanoate + L-Glutamate  (cytosol)
   Genes: BED41_RS03640 [WP_066743214_1] or BED41_RS11505 [WP_066746343_1]

12. Leucine transaminase (irreversible), EC 2.6.1.67
   4-Methyl-2-oxopentanoate + L-Glutamate -> 2-Oxoglutarate + L-Leucine  (cytosol)
   Genes: BED41_RS11505 [WP_066746343_1]

13. 3-isopropylmalate dehydrogenase, EC 1.1.1.85
   3-Carboxy-2-hydroxy-4-methylpentanoate + NAD+ -> 3-Carboxy-4-methyl-2-oxopentanoate + H+ + NADH  (cytosol)

14. 2-Oxo-4-methyl-3-carboxypentanoate decarboxylation, EC 1.1.1.85
   3-Carboxy-4-methyl-2-oxopentanoate + H+ -> 4-Methyl-2-oxopentanoate + CO2  (cytosol)
   Genes: none (spontaneous)

15. 3-isopropylmalate dehydratase, EC 4.2.1.33
   3-Carboxy-2-hydroxy-4-methylpentanoate <-> 2-Isopropylmaleate + H2O  (cytosol)
   Genes: (BED41_RS02025 [WP_066742445_1] and BED41_RS02030 [WP_084002193_1]) or (BED41_RS02040 [WP_066742453_1] and WP_084002149.1)

16. L-threonine deaminase, EC 4.3.1.19
   L-Threonine -> 2-Oxobutanoate + Ammonium  (cytosol)
   Genes: ilvA [WP_066741934_1] or WP_066743312.1 or BED41_RS12420 [WP_066746827_1]

17. 2-aceto-2-hydroxybutanoate synthase, EC 2.2.1.6
   2-Oxobutanoate + H+ + Pyruvate -> (S)-2-Aceto-2-hydroxybutanoate + CO2  (cytosol)
   Genes: (ilvN [WP_066741965_1] and ilvB [WP_066741970_1]) or (ilvB [WP_066741970_1] and BED41_RS14130 [WP_084002490_1])

18. Ketol-acid reductoisomerase (2-Acetolactate), EC 1.1.1.86
   (S)-2-Aceto-2-hydroxybutanoate + H+ + NADPH <-> (R)-2,3-Dihydroxy-3-methylpentanoate + NADP+  (cytosol)
   Genes: ilvC [WP_066741967_1]

19. Dihydroxy-acid dehydratase (2,3-dihydroxy-3-methylpentanoate), EC 4.2.1.9
   (R)-2,3-Dihydroxy-3-methylpentanoate -> (S)-3-Methyl-2-oxopentanoate + H2O  (cytosol)
   Genes: ilvD [WP_066743064_1] or ilvD [WP_066743300_1] or ilvD [WP_066746705_1] or ilvD [WP_084002166_1]

Genes: ilvN, ilvB, BED41_RS14130, WP_066748812.1, ilvD, BED41_RS03640, BED41_RS11505, BED41_RS02025, BED41_RS02030, BED41_RS02040, WP_084002149.1, BED41_RS01510, ilvC, ilvA, WP_066743312.1, BED41_RS12420

Subsystem: Valine, leucine, and isoleucine metabolism